Organism: Sphingomonas xinjiangensis. Proteins placed by automatic annotation (unreviewed entries).

Other members. Genes: FHT02_001371 (A0A840YQ69)

Pathway: protein glycosylation (protein modification) in Sphingomonas xinjiangensis.
